Organism: Amycolatopsis jiangsuensis. Proteins placed by automatic annotation (unreviewed entries).

Sub-pathway: dUMP from dCTP
Step 1 of 1: dCTP deaminase (dUMP-forming) (EC 3.5.4.30). Genes: dcd (BJY18_004897, A0A840J1W4)
  dCTP + 2 H2O = dUMP + NH4(+) + diphosphate [RHEA:19205]

Sub-pathway: dUMP from dCTP (dUTP route)
Step 2 of 2: dUTP diphosphatase (EC 3.6.1.23). Genes: dut (BJY18_002267, A0A840IU81)
  dUTP + H2O = dUMP + diphosphate + H(+) [RHEA:10248]

Pathway: dUMP biosynthesis (pyrimidine metabolism) in Amycolatopsis jiangsuensis.
